# Streptomycin biosynthesis - Nocardioides marmotae
KEGG pathway nmar00521
Organism: Nocardioides marmotae (Prokaryotes > Bacteria > Actinomycetota > Nocardioides)
Derived from the reference map by orthology, which does not show that the pathway is active here.
Only part of this genome's gene assignments is listed here.
Class: Metabolism > Biosynthesis of other secondary metabolites

dTDP-L-Rha biosynthesis, Glc-1P => dTDP-L-Rha (module M00793, complete in this genome):
1. D-Glucose 1-phosphate => dTDP-glucose. dTTP + D-Glucose 1-phosphate <=> Diphosphate + dTDP-glucose (R02328, EC 2.7.7.24). Catalysed by glucose-1-phosphate thymidylyltransferase: rfbA (HPC71_18325).
2. dTDP-glucose => dTDP-4-oxo-6-deoxy-D-glucose. dTDP-glucose <=> dTDP-4-oxo-6-deoxy-D-glucose + H2O (R06513, EC 4.2.1.46). Catalysed by dTDP-glucose 4,6-dehydratase: rfbB (HPC71_18330).
3. dTDP-4-oxo-6-deoxy-D-glucose => dTDP-4-dehydro-beta-L-rhamnose. Reaction R06514.
4. dTDP-4-dehydro-beta-L-rhamnose => dTDP-L-rhamnose. Reaction R02777.

Modules complete in this genome:
  dTDP-L-Rha biosynthesis, Glc-1P => dTDP-L-Rha (M00793)
